Heme A biosynthesis in Methylobacterium durans

Class: Porphyrin-containing compound metabolism. Proteins placed by automatic annotation (unreviewed entries).

Sub-pathway: heme A from heme O
Step 1 of 1: heme a synthase (EC 1.17.99.9). Genes: ctaA (DK389_20815, A0A2U8W8N5)
  Fe(II)-heme o + 2 A + H2O = Fe(II)-heme a + 2 AH2 [RHEA:63388]
